Galactose metabolism in Salipiger aestuarii

Class: Carbohydrate metabolism. Proteins placed by automatic annotation (unreviewed entries).

Member: UDP-glucose 4-epimerase (EC 5.1.3.2). Genes: ATI53_103525 (A0A327Y0Y9)
  UDP-alpha-D-glucose = UDP-alpha-D-galactose [RHEA:22168]
